Phosphatidylcholine biosynthesis in Meyerozyma guilliermondii ATCC 6260

Class: Phospholipid metabolism. Proteins placed by automatic annotation (unreviewed entries).

Member: phosphatidyl-N-methylethanolamine N-methyltransferase (EC 2.1.1.71). Genes: PGUG_04238 (A5DLT7)
  a 1,2-diacyl-sn-glycero-3-phospho-N,N-dimethylethanolamine + S-adenosyl-L-methionine = a 1,2-diacyl-sn-glycero-3-phosphocholine + S-adenosyl-L-homocysteine + H(+) [RHEA:32739]
  a 1,2-diacyl-sn-glycero-3-phospho-N-methylethanolamine + S-adenosyl-L-methionine = a 1,2-diacyl-sn-glycero-3-phospho-N,N-dimethylethanolamine + S-adenosyl-L-homocysteine + H(+) [RHEA:32735]
